A KEGG organism pathway
Organism: Amylolactobacillus amylophilus (Prokaryotes > Bacteria > Bacilli > Amylolactobacillus)
Projected from a reference pathway through KEGG orthologs, so not all of it need apply to this organism.

## Reaction sequence 1 (genes listed for only part of it)
Step 1: CO2 + D-Ribulose 1,5-bisphosphate => 3-Phospho-D-glycerate. Reaction R00024. No gene is listed for this step.
Step 2: 3-Phospho-D-glycerate => 3-Phospho-D-glyceroyl phosphate. ATP + 3-Phospho-D-glycerate <=> ADP + 3-Phospho-D-glyceroyl phosphate (R01512, EC 2.7.2.3). Catalysed by phosphoglycerate kinase: LA20533_06795.
Step 3: 3-Phospho-D-glyceroyl phosphate => D-Glyceraldehyde 3-phosphate. D-Glyceraldehyde 3-phosphate + Orthophosphate + NAD+ <=> 3-Phospho-D-glyceroyl phosphate + NADH + H+ (R01061, EC 1.2.1.12). Catalysed by glyceraldehyde 3-phosphate dehydrogenase (phosphorylating): LA20533_06790.
Step 4: D-Glyceraldehyde 3-phosphate <=> Glycerone phosphate (R01015, EC 5.3.1.1). Catalysed by triosephosphate isomerase (TIM): LA20533_06800.
Step 5: D-Glyceraldehyde 3-phosphate + Glycerone phosphate => D-Fructose 1,6-bisphosphate. D-Fructose 1,6-bisphosphate <=> Glycerone phosphate + D-Glyceraldehyde 3-phosphate (R01068, EC 4.1.2.13). Catalysed by fructose-bisphosphate aldolase, class II: LA20533_07070.
Step 6: D-Fructose 1,6-bisphosphate => D-Fructose 6-phosphate. Reaction R00762. No gene is listed for this step.
Step 7: D-Fructose 6-phosphate + D-Glyceraldehyde 3-phosphate => D-Erythrose 4-phosphate + D-Xylulose 5-phosphate. Reaction R01067. No gene is listed for this step.
Step 8: D-Erythrose 4-phosphate + Glycerone phosphate => Sedoheptulose 1,7-bisphosphate. Sedoheptulose 1,7-bisphosphate <=> Glycerone phosphate + D-Erythrose 4-phosphate (R01829, EC 4.1.2.13). Catalysed by fructose-bisphosphate aldolase, class II: LA20533_07070.
Step 9: From the product of step 7: D-Erythrose 4-phosphate + D-Fructose 6-phosphate => Sedoheptulose 7-phosphate + D-Glyceraldehyde 3-phosphate. Reaction R08575. No gene is listed for this step.
Step 10: From the product of step 8: Sedoheptulose 1,7-bisphosphate => Sedoheptulose 7-phosphate. Reaction R01845. No gene is listed for this step.
Step 11: Sedoheptulose 7-phosphate + D-Glyceraldehyde 3-phosphate => D-Ribose 5-phosphate + D-Xylulose 5-phosphate. Reaction R01641. No gene is listed for this step.
Step 12: D-Ribose 5-phosphate <=> D-Ribulose 5-phosphate (R01056, EC 5.3.1.6). Catalysed by ribose 5-phosphate isomerase A: LA20533_01975.
Step 13: From the product of step 11: D-Xylulose 5-phosphate => D-Ribulose 5-phosphate. D-Ribulose 5-phosphate <=> D-Xylulose 5-phosphate (R01529, EC 5.1.3.1). Catalysed by ribulose-phosphate 3-epimerase: LA20533_04755.
Step 14: D-Ribulose 5-phosphate => D-Ribulose 1,5-bisphosphate. Reaction R01523. No gene is listed for this step.

The pathway described above: Carbon fixation in photosynthetic organisms - Amylolactobacillus amylophilus
KEGG pathway lah00710
Class: Metabolism > Energy metabolism
